One subsystem of AGORA2 Dialister pneumosintes F0677, a genome-scale metabolic model of Dialister pneumosintes F0677, version 2.01: 7 reactions and 5 genes.

1. 4-amino-5-hydroxymethyl-2-methylpyrimidine synthetase
   5-amino-1-(5-phospho-D-ribosyl)imidazole + H2O => 4-Amino-5-hydroxymethyl-2-methylpyrimidine + glycolaldehyde + 0.5 O2 + phosphate  (cytosol)
   Genes: BCB69_RS01855

2. hydroxymethylpyrimidine kinase (ATP), EC 2.7.1.49
   4-Amino-5-hydroxymethyl-2-methylpyrimidine + ATP => 4-Amino-2-methyl-5-phosphomethylpyrimidine + ADP + H+  (cytosol)
   Genes: BCB69_RS05185

3. phosphomethylpyrimidine kinase, EC 2.7.4.7
   4-Amino-2-methyl-5-phosphomethylpyrimidine + ATP => 2-Methyl-4-amino-5-hydroxymethylpyrimidine diphosphate + ADP  (cytosol)
   Genes: BCB69_RS05185

4. thiamine-phosphate diphosphorylase, EC 2.5.1.3
   2-Methyl-4-amino-5-hydroxymethylpyrimidine diphosphate + 4-Methyl-5-(2-phosphoethyl)-thiazole + H+ => Diphosphate + Thiamin monophosphate  (cytosol)
   Genes: BCB69_RS03205

5. thiamine-phosphate kinase, EC 2.7.4.16
   ATP + Thiamin monophosphate => ADP + Thiamine diphosphate  (cytosol)
   Genes: BCB69_RS04055

6. hydroxyethylthiazole kinase, EC 2.7.1.50
   4-Methyl-5-(2-hydroxyethyl)-thiazole + ATP => 4-Methyl-5-(2-phosphoethyl)-thiazole + ADP + H+  (cytosol)
   Genes: BCB69_RS03210

7. thiamine kinase, EC 2.7.1.89
   ATP + Thiamin => ADP + H+ + Thiamin monophosphate  (cytosol)

Genes: BCB69_RS01855, BCB69_RS03210, BCB69_RS05185, BCB69_RS04055, BCB69_RS03205

Subsystem: Thiamine metabolism